Chorismate biosynthesis in Streptomyces antioxidans

Class: Metabolic intermediate biosynthesis. Proteins placed by automatic annotation (unreviewed entries).

Sub-pathway: chorismate from D-erythrose 4-phosphate and phosphoenolpyruvate
Step 1 of 7: 3-deoxy-7-phosphoheptulonate synthase (EC 2.5.1.54). Genes: VT50_0224920 (A0A1V4D054), VT50_0217040 (A0A1V4D4S9)
  D-erythrose 4-phosphate + phosphoenolpyruvate + H2O = 7-phospho-2-dehydro-3-deoxy-D-arabino-heptonate + phosphate [RHEA:14717]
Step 2 of 7: 3-dehydroquinate synthase (EC 4.2.3.4). Genes: aroB (VT50_0214265, A0A1V4D5I9)
  7-phospho-2-dehydro-3-deoxy-D-arabino-heptonate = 3-dehydroquinate + phosphate [RHEA:21968]
Step 3 of 7: 3-dehydroquinate dehydratase (EC 4.2.1.10). Genes: aroQ (VT50_0225720, A0A1V4CZS6)
  3-dehydroquinate = 3-dehydroshikimate + H2O [RHEA:21096]
Step 5 of 7: shikimate kinase (EC 2.7.1.71). Genes: aroK (VT50_0214270, A0A1V4D682)
  shikimate + ATP = 3-phosphoshikimate + ADP + H(+) [RHEA:13121]
Step 6 of 7: 3-phosphoshikimate 1-carboxyvinyltransferase (EC 2.5.1.19). Genes: aroA (VT50_0230120, A0A1V4CXM8)
  3-phosphoshikimate + phosphoenolpyruvate = 5-O-(1-carboxyvinyl)-3-phosphoshikimate + phosphate [RHEA:21256]
Step 7 of 7: chorismate synthase (EC 4.2.3.5). Genes: aroC (VT50_0214275, A0A1V4D5W9)
  5-O-(1-carboxyvinyl)-3-phosphoshikimate = chorismate + phosphate [RHEA:21020]
